A KEGG organism pathway
Organism: Mycobacteroides immunogenum (Prokaryotes > Bacteria > Actinomycetota > Mycobacteroides)
Projected from a reference pathway through KEGG orthologs, so not all of it need apply to this organism.

[Reactions]
Long-chain acyl-CoA + Primary alcohol => Wax ester. Long-chain acyl-CoA + Long-chain alcohol <=> CoA + Wax ester (R13459, EC 2.3.1.75). Catalysed by wax synthase / diacylglycerol O-acyltransferase: BAB75_03130, BAB75_10465, BAB75_20355, BAB75_20750, BAB75_25660.
Long-chain acyl-CoA => Long-chain alcohol. Long-chain acyl-CoA + 2 NADPH + 2 H+ <=> Long-chain alcohol + 2 NADP+ + CoA (R10104, EC 1.2.1.84). Catalysed by alcohol-forming fatty acyl-CoA reductase: BAB75_21185.

The pathway described above: Cutin, suberine and wax biosynthesis - Mycobacteroides immunogenum
KEGG pathway miz00073
Class: Metabolism > Lipid metabolism
